Ether lipid biosynthesis in Amphiprion percula

Class: Glycerolipid metabolism. Proteins placed by automatic annotation (unreviewed entries).

Member: alkylglycerone-phosphate synthase (EC 2.5.1.26). Genes: ENSAPEG00000022568.1 (A0A3P8U3E9)
  a long chain fatty alcohol + a 1-acylglycerone 3-phosphate = a 1-O-alkylglycerone 3-phosphate + a long-chain fatty acid + H(+) [RHEA:36171]
  1-hexadecanoylglycerone 3-phosphate + a long-chain fatty acid = a 1-acylglycerone 3-phosphate + hexadecanoate [RHEA:40727]
  1-hexadecanoylglycerone 3-phosphate + hexadecan-1-ol = 1-O-hexadecylglycerone 3-phosphate + hexadecanoate + H(+) [RHEA:40659]
